Regulon: Sphfalx0001s0072 targets (part 2 of 2)
Species: Sphagnum fallax
Database: PlantRegMap
Method: promoter scan with the factor's binding motif, no further support

Genes with the motif in their promoter, continued:
Sphfalx0056s0076, Sphfalx0056s0078, Sphfalx0056s0087, Sphfalx0056s0088, Sphfalx0056s0092, Sphfalx0056s0126, Sphfalx0057s0044, Sphfalx0057s0045, Sphfalx0057s0055, Sphfalx0057s0057, Sphfalx0057s0067, Sphfalx0057s0068, Sphfalx0057s0069, Sphfalx0057s0088, Sphfalx0057s0095, Sphfalx0057s0115, Sphfalx0057s0118, Sphfalx0058s0035, Sphfalx0058s0037, Sphfalx0058s0047, Sphfalx0058s0049, Sphfalx0058s0051, Sphfalx0058s0056, Sphfalx0058s0061, Sphfalx0058s0063,
Sphfalx0058s0064, Sphfalx0058s0084, Sphfalx0058s0095, Sphfalx0058s0103, Sphfalx0058s0107, Sphfalx0059s0003, Sphfalx0059s0014, Sphfalx0059s0018, Sphfalx0059s0020, Sphfalx0059s0038, Sphfalx0059s0041, Sphfalx0059s0046, Sphfalx0059s0055, Sphfalx0059s0056, Sphfalx0059s0080, Sphfalx0059s0091, Sphfalx0059s0094, Sphfalx0059s0095, Sphfalx0059s0098, Sphfalx0059s0106, Sphfalx0060s0007, Sphfalx0060s0010, Sphfalx0060s0011, Sphfalx0060s0018, Sphfalx0060s0020,
Sphfalx0060s0032, Sphfalx0060s0038, Sphfalx0060s0052, Sphfalx0060s0095, Sphfalx0060s0100, Sphfalx0060s0106, Sphfalx0060s0107, Sphfalx0061s0007, Sphfalx0061s0010, Sphfalx0061s0016, Sphfalx0061s0029, Sphfalx0061s0033, Sphfalx0061s0034, Sphfalx0061s0035, Sphfalx0061s0040, Sphfalx0061s0041, Sphfalx0061s0047, Sphfalx0061s0067, Sphfalx0061s0068, Sphfalx0061s0087, Sphfalx0062s0009, Sphfalx0062s0023, Sphfalx0062s0028, Sphfalx0062s0029, Sphfalx0062s0030,
Sphfalx0062s0040, Sphfalx0062s0048, Sphfalx0062s0057, Sphfalx0062s0080, Sphfalx0062s0090, Sphfalx0062s0103, Sphfalx0062s0104, Sphfalx0062s0107, Sphfalx0062s0109, Sphfalx0062s0114, Sphfalx0062s0117, Sphfalx0062s0121, Sphfalx0062s0124, Sphfalx0062s0133, Sphfalx0062s0136, Sphfalx0063s0016, Sphfalx0063s0021, Sphfalx0063s0040, Sphfalx0063s0055, Sphfalx0063s0057, Sphfalx0063s0067, Sphfalx0063s0076, Sphfalx0063s0081, Sphfalx0063s0086, Sphfalx0063s0090,
Sphfalx0063s0097, Sphfalx0064s0006, Sphfalx0064s0031, Sphfalx0064s0059, Sphfalx0064s0062, Sphfalx0064s0069, Sphfalx0064s0087, Sphfalx0064s0116, Sphfalx0065s0004, Sphfalx0065s0009, Sphfalx0065s0010, Sphfalx0065s0014, Sphfalx0065s0017, Sphfalx0065s0033, Sphfalx0065s0039, Sphfalx0065s0041, Sphfalx0065s0042, Sphfalx0065s0049, Sphfalx0065s0051, Sphfalx0065s0066, Sphfalx0065s0077, Sphfalx0065s0087, Sphfalx0065s0088, Sphfalx0065s0102, Sphfalx0065s0124,
Sphfalx0065s0129, Sphfalx0065s0132, Sphfalx0065s0138, Sphfalx0065s0140, Sphfalx0066s0011, Sphfalx0066s0012, Sphfalx0066s0014, Sphfalx0066s0019, Sphfalx0066s0040, Sphfalx0066s0049, Sphfalx0066s0063, Sphfalx0066s0070, Sphfalx0066s0077, Sphfalx0066s0090, Sphfalx0066s0097, Sphfalx0066s0098, Sphfalx0067s0017, Sphfalx0067s0030, Sphfalx0067s0041, Sphfalx0067s0042, Sphfalx0067s0063, Sphfalx0067s0079, Sphfalx0067s0097, Sphfalx0067s0103, Sphfalx0068s0007,
Sphfalx0068s0012, Sphfalx0068s0015, Sphfalx0068s0029, Sphfalx0068s0037, Sphfalx0068s0055, Sphfalx0068s0069, Sphfalx0068s0073, Sphfalx0068s0078, Sphfalx0068s0092, Sphfalx0068s0099, Sphfalx0068s0103, Sphfalx0068s0110, Sphfalx0069s0014, Sphfalx0069s0015, Sphfalx0069s0021, Sphfalx0069s0032, Sphfalx0069s0039, Sphfalx0069s0063, Sphfalx0069s0071, Sphfalx0070s0005, Sphfalx0070s0008, Sphfalx0070s0011, Sphfalx0070s0012, Sphfalx0070s0026, Sphfalx0070s0040,
Sphfalx0070s0044, Sphfalx0070s0057, Sphfalx0070s0062, Sphfalx0070s0067, Sphfalx0070s0077, Sphfalx0070s0086, Sphfalx0071s0011, Sphfalx0071s0020, Sphfalx0071s0023, Sphfalx0071s0024, Sphfalx0071s0033, Sphfalx0071s0046, Sphfalx0071s0066, Sphfalx0071s0078, Sphfalx0071s0086, Sphfalx0071s0087, Sphfalx0071s0089, Sphfalx0072s0007, Sphfalx0072s0008, Sphfalx0072s0015, Sphfalx0072s0027, Sphfalx0072s0028, Sphfalx0072s0030, Sphfalx0072s0033, Sphfalx0072s0039,
Sphfalx0072s0042, Sphfalx0072s0050, Sphfalx0072s0051, Sphfalx0072s0055, Sphfalx0072s0061, Sphfalx0072s0064, Sphfalx0072s0066, Sphfalx0072s0077, Sphfalx0073s0023, Sphfalx0073s0031, Sphfalx0073s0039, Sphfalx0073s0047, Sphfalx0073s0050, Sphfalx0073s0053, Sphfalx0073s0061, Sphfalx0073s0066, Sphfalx0074s0001, Sphfalx0074s0009, Sphfalx0074s0020, Sphfalx0074s0029, Sphfalx0074s0030, Sphfalx0074s0031, Sphfalx0074s0041, Sphfalx0074s0049, Sphfalx0074s0066,
Sphfalx0074s0079, Sphfalx0074s0086, Sphfalx0074s0088, Sphfalx0074s0095, Sphfalx0074s0104, Sphfalx0075s0001, Sphfalx0075s0009, Sphfalx0075s0015, Sphfalx0075s0026, Sphfalx0075s0043, Sphfalx0075s0047, Sphfalx0075s0052, Sphfalx0075s0055, Sphfalx0075s0057, Sphfalx0075s0063, Sphfalx0075s0065, Sphfalx0075s0080, Sphfalx0076s0005, Sphfalx0076s0022, Sphfalx0076s0030, Sphfalx0076s0037, Sphfalx0076s0053, Sphfalx0076s0058, Sphfalx0076s0060, Sphfalx0076s0061,
Sphfalx0076s0081, Sphfalx0077s0018, Sphfalx0077s0027, Sphfalx0077s0036, Sphfalx0077s0038, Sphfalx0077s0054, Sphfalx0077s0077, Sphfalx0077s0087, Sphfalx0077s0096, Sphfalx0077s0098, Sphfalx0077s0110, Sphfalx0078s0008, Sphfalx0078s0014, Sphfalx0078s0017, Sphfalx0078s0018, Sphfalx0078s0042, Sphfalx0078s0069, Sphfalx0078s0074, Sphfalx0078s0083, Sphfalx0078s0086, Sphfalx0079s0013, Sphfalx0079s0023, Sphfalx0079s0032, Sphfalx0079s0045, Sphfalx0079s0051,
Sphfalx0079s0066, Sphfalx0079s0074, Sphfalx0079s0078, Sphfalx0079s0097, Sphfalx0079s0102, Sphfalx0079s0105, Sphfalx0080s0011, Sphfalx0080s0021, Sphfalx0080s0023, Sphfalx0080s0029, Sphfalx0080s0038, Sphfalx0080s0042, Sphfalx0080s0049, Sphfalx0080s0058, Sphfalx0080s0070, Sphfalx0080s0071, Sphfalx0080s0077, Sphfalx0080s0083, Sphfalx0080s0093, Sphfalx0080s0100, Sphfalx0081s0026, Sphfalx0081s0032, Sphfalx0081s0035, Sphfalx0081s0038, Sphfalx0081s0039,
Sphfalx0081s0040, Sphfalx0081s0047, Sphfalx0081s0048, Sphfalx0081s0067, Sphfalx0081s0071, Sphfalx0081s0078, Sphfalx0081s0091, Sphfalx0081s0100, Sphfalx0082s0004, Sphfalx0082s0006, Sphfalx0082s0007, Sphfalx0082s0013, Sphfalx0082s0015, Sphfalx0082s0020, Sphfalx0082s0022, Sphfalx0082s0034, Sphfalx0082s0035, Sphfalx0082s0043, Sphfalx0082s0082, Sphfalx0082s0103, Sphfalx0082s0109, Sphfalx0082s0111, Sphfalx0083s0005, Sphfalx0083s0024, Sphfalx0083s0040,
Sphfalx0083s0046, Sphfalx0083s0052, Sphfalx0083s0054, Sphfalx0083s0077, Sphfalx0084s0016, Sphfalx0084s0018, Sphfalx0084s0022, Sphfalx0084s0027, Sphfalx0084s0058, Sphfalx0085s0006, Sphfalx0085s0016, Sphfalx0085s0017, Sphfalx0085s0043, Sphfalx0085s0044, Sphfalx0085s0052, Sphfalx0085s0062, Sphfalx0085s0065, Sphfalx0085s0068, Sphfalx0085s0086, Sphfalx0085s0094, Sphfalx0085s0097, Sphfalx0086s0008, Sphfalx0086s0017, Sphfalx0086s0028, Sphfalx0086s0039,
Sphfalx0086s0046, Sphfalx0086s0055, Sphfalx0086s0058, Sphfalx0086s0069, Sphfalx0086s0082, Sphfalx0087s0036, Sphfalx0087s0038, Sphfalx0087s0056, Sphfalx0087s0079, Sphfalx0088s0009, Sphfalx0088s0012, Sphfalx0088s0018, Sphfalx0088s0020, Sphfalx0088s0023, Sphfalx0088s0028, Sphfalx0088s0034, Sphfalx0088s0065, Sphfalx0088s0070, Sphfalx0088s0073, Sphfalx0088s0074, Sphfalx0088s0077, Sphfalx0088s0083, Sphfalx0088s0086, Sphfalx0088s0087, Sphfalx0089s0007,
Sphfalx0089s0013, Sphfalx0089s0024, Sphfalx0089s0028, Sphfalx0089s0029, Sphfalx0089s0030, Sphfalx0089s0069, Sphfalx0089s0076, Sphfalx0090s0016, Sphfalx0090s0044, Sphfalx0090s0050, Sphfalx0090s0064, Sphfalx0090s0072, Sphfalx0090s0079, Sphfalx0090s0082, Sphfalx0090s0084, Sphfalx0090s0087, Sphfalx0090s0094, Sphfalx0090s0100, Sphfalx0090s0111, Sphfalx0091s0011, Sphfalx0091s0013, Sphfalx0091s0014, Sphfalx0091s0017, Sphfalx0091s0022, Sphfalx0091s0024,
Sphfalx0091s0046, Sphfalx0091s0047, Sphfalx0091s0071, Sphfalx0091s0091, Sphfalx0091s0098, Sphfalx0092s0005, Sphfalx0092s0010, Sphfalx0092s0029, Sphfalx0092s0042, Sphfalx0092s0048, Sphfalx0092s0052, Sphfalx0092s0056, Sphfalx0092s0057, Sphfalx0093s0009, Sphfalx0093s0011, Sphfalx0093s0033, Sphfalx0093s0034, Sphfalx0093s0041, Sphfalx0093s0045, Sphfalx0093s0057, Sphfalx0093s0088, Sphfalx0094s0026, Sphfalx0094s0029, Sphfalx0094s0048, Sphfalx0094s0053,
Sphfalx0094s0054, Sphfalx0094s0056, Sphfalx0094s0062, Sphfalx0095s0012, Sphfalx0095s0018, Sphfalx0095s0024, Sphfalx0095s0045, Sphfalx0095s0047, Sphfalx0095s0049, Sphfalx0095s0051, Sphfalx0095s0062, Sphfalx0095s0069, Sphfalx0095s0071, Sphfalx0096s0007, Sphfalx0096s0023, Sphfalx0096s0025, Sphfalx0096s0034, Sphfalx0096s0042, Sphfalx0096s0046, Sphfalx0096s0049, Sphfalx0096s0065, Sphfalx0096s0084, Sphfalx0096s0092, Sphfalx0096s0093, Sphfalx0097s0006,
Sphfalx0097s0025, Sphfalx0097s0026, Sphfalx0097s0044, Sphfalx0097s0052, Sphfalx0097s0053, Sphfalx0097s0081, Sphfalx0097s0085, Sphfalx0098s0005, Sphfalx0098s0009, Sphfalx0098s0019, Sphfalx0098s0024, Sphfalx0098s0025, Sphfalx0098s0037, Sphfalx0098s0040, Sphfalx0098s0042, Sphfalx0098s0043, Sphfalx0098s0068, Sphfalx0098s0071, Sphfalx0098s0074, Sphfalx0098s0078, Sphfalx0098s0088, Sphfalx0099s0014, Sphfalx0099s0017, Sphfalx0099s0019, Sphfalx0099s0021,
Sphfalx0099s0028, Sphfalx0099s0030, Sphfalx0099s0032, Sphfalx0099s0039, Sphfalx0099s0041, Sphfalx0099s0043, Sphfalx0099s0059, Sphfalx0100s0002, Sphfalx0100s0007, Sphfalx0100s0015, Sphfalx0100s0018, Sphfalx0100s0028, Sphfalx0100s0029, Sphfalx0100s0045, Sphfalx0100s0056, Sphfalx0100s0064, Sphfalx0101s0005, Sphfalx0101s0010, Sphfalx0101s0011, Sphfalx0101s0012, Sphfalx0101s0013, Sphfalx0101s0017, Sphfalx0101s0035, Sphfalx0101s0044, Sphfalx0101s0045,
Sphfalx0101s0054, Sphfalx0101s0057, Sphfalx0102s0022, Sphfalx0102s0023, Sphfalx0102s0045, Sphfalx0102s0050, Sphfalx0102s0069, Sphfalx0102s0073, Sphfalx0102s0089, Sphfalx0102s0091, Sphfalx0102s0092, Sphfalx0102s0094, Sphfalx0102s0095, Sphfalx0102s0097, Sphfalx0103s0014, Sphfalx0103s0015, Sphfalx0103s0021, Sphfalx0103s0027, Sphfalx0103s0064, Sphfalx0103s0080, Sphfalx0103s0084, Sphfalx0104s0002, Sphfalx0104s0005, Sphfalx0104s0011, Sphfalx0104s0013,
Sphfalx0104s0015, Sphfalx0104s0039, Sphfalx0104s0040, Sphfalx0104s0044, Sphfalx0104s0045, Sphfalx0104s0052, Sphfalx0104s0055, Sphfalx0104s0056, Sphfalx0104s0073, Sphfalx0104s0076, Sphfalx0104s0077, Sphfalx0104s0078, Sphfalx0104s0079, Sphfalx0104s0084, Sphfalx0105s0024, Sphfalx0105s0048, Sphfalx0105s0051, Sphfalx0105s0055, Sphfalx0105s0057, Sphfalx0106s0013, Sphfalx0106s0016, Sphfalx0106s0018, Sphfalx0106s0029, Sphfalx0106s0039, Sphfalx0106s0056,
Sphfalx0106s0057, Sphfalx0106s0058, Sphfalx0106s0071, Sphfalx0106s0081, Sphfalx0107s0005, Sphfalx0107s0019, Sphfalx0107s0025, Sphfalx0107s0050, Sphfalx0108s0013, Sphfalx0108s0020, Sphfalx0108s0026, Sphfalx0108s0033, Sphfalx0108s0038, Sphfalx0108s0043, Sphfalx0108s0050, Sphfalx0108s0058, Sphfalx0108s0065, Sphfalx0108s0067, Sphfalx0108s0068, Sphfalx0108s0075, Sphfalx0109s0009, Sphfalx0109s0012, Sphfalx0109s0024, Sphfalx0109s0033, Sphfalx0109s0040,
Sphfalx0109s0048, Sphfalx0109s0056, Sphfalx0109s0063, Sphfalx0109s0064, Sphfalx0109s0080, Sphfalx0109s0081, Sphfalx0110s0007, Sphfalx0110s0009, Sphfalx0110s0041, Sphfalx0110s0053, Sphfalx0110s0056, Sphfalx0110s0057, Sphfalx0110s0067, Sphfalx0110s0068, Sphfalx0110s0070, Sphfalx0111s0008, Sphfalx0111s0009, Sphfalx0111s0015, Sphfalx0111s0025, Sphfalx0111s0028, Sphfalx0111s0029, Sphfalx0111s0034, Sphfalx0111s0064, Sphfalx0112s0028, Sphfalx0112s0029,
Sphfalx0112s0031, Sphfalx0112s0061, Sphfalx0112s0063, Sphfalx0112s0064, Sphfalx0113s0014, Sphfalx0113s0015, Sphfalx0113s0028, Sphfalx0113s0053, Sphfalx0113s0054, Sphfalx0113s0055, Sphfalx0113s0084, Sphfalx0114s0001, Sphfalx0114s0003, Sphfalx0114s0007, Sphfalx0114s0013, Sphfalx0114s0020, Sphfalx0114s0044, Sphfalx0114s0056, Sphfalx0115s0001, Sphfalx0115s0002, Sphfalx0115s0006, Sphfalx0115s0019, Sphfalx0115s0021, Sphfalx0115s0029, Sphfalx0115s0042,
Sphfalx0115s0049, Sphfalx0115s0050, Sphfalx0115s0061, Sphfalx0115s0067, Sphfalx0115s0069, Sphfalx0115s0073, Sphfalx0116s0005, Sphfalx0116s0008, Sphfalx0116s0014, Sphfalx0116s0015, Sphfalx0116s0016, Sphfalx0116s0054, Sphfalx0116s0069, Sphfalx0117s0005, Sphfalx0117s0022, Sphfalx0117s0038, Sphfalx0117s0039, Sphfalx0117s0042, Sphfalx0117s0043, Sphfalx0117s0055, Sphfalx0117s0059, Sphfalx0117s0063, Sphfalx0117s0065, Sphfalx0117s0066, Sphfalx0117s0068,
Sphfalx0117s0069, Sphfalx0118s0039, Sphfalx0118s0044, Sphfalx0118s0057, Sphfalx0119s0003, Sphfalx0119s0009, Sphfalx0119s0011, Sphfalx0119s0016, Sphfalx0119s0018, Sphfalx0119s0021, Sphfalx0119s0039, Sphfalx0119s0049, Sphfalx0119s0052, Sphfalx0119s0059, Sphfalx0119s0069, Sphfalx0119s0075, Sphfalx0119s0077, Sphfalx0119s0078, Sphfalx0120s0002, Sphfalx0120s0005, Sphfalx0120s0007, Sphfalx0120s0015, Sphfalx0120s0023, Sphfalx0120s0031, Sphfalx0120s0034,
Sphfalx0120s0035, Sphfalx0120s0045, Sphfalx0120s0047, Sphfalx0120s0050, Sphfalx0120s0051, Sphfalx0120s0052, Sphfalx0121s0004, Sphfalx0121s0010, Sphfalx0121s0020, Sphfalx0121s0031, Sphfalx0121s0038, Sphfalx0121s0046, Sphfalx0122s0007, Sphfalx0122s0012, Sphfalx0122s0018, Sphfalx0122s0037, Sphfalx0123s0034, Sphfalx0123s0040, Sphfalx0123s0048, Sphfalx0123s0052, Sphfalx0124s0005, Sphfalx0124s0007, Sphfalx0124s0011, Sphfalx0124s0012, Sphfalx0124s0019,
Sphfalx0124s0031, Sphfalx0124s0049, Sphfalx0125s0010, Sphfalx0125s0019, Sphfalx0125s0024, Sphfalx0125s0027, Sphfalx0125s0052, Sphfalx0125s0055, Sphfalx0126s0006, Sphfalx0126s0016, Sphfalx0126s0024, Sphfalx0126s0029, Sphfalx0126s0038, Sphfalx0126s0047, Sphfalx0126s0051, Sphfalx0126s0052, Sphfalx0126s0053, Sphfalx0126s0059, Sphfalx0127s0007, Sphfalx0127s0018, Sphfalx0127s0035, Sphfalx0127s0036, Sphfalx0128s0041, Sphfalx0128s0043, Sphfalx0128s0045,
Sphfalx0128s0047, Sphfalx0128s0052, Sphfalx0129s0004, Sphfalx0129s0034, Sphfalx0129s0036, Sphfalx0130s0001, Sphfalx0130s0013, Sphfalx0130s0030, Sphfalx0130s0035, Sphfalx0130s0036, Sphfalx0130s0037, Sphfalx0130s0041, Sphfalx0130s0052, Sphfalx0131s0002, Sphfalx0131s0005, Sphfalx0131s0026, Sphfalx0131s0035, Sphfalx0131s0060, Sphfalx0132s0007, Sphfalx0132s0036, Sphfalx0132s0037, Sphfalx0132s0039, Sphfalx0132s0050, Sphfalx0133s0002, Sphfalx0133s0003,
Sphfalx0133s0022, Sphfalx0133s0037, Sphfalx0133s0041, Sphfalx0133s0052, Sphfalx0134s0009, Sphfalx0134s0013, Sphfalx0134s0025, Sphfalx0134s0053, Sphfalx0134s0054, Sphfalx0134s0060, Sphfalx0135s0002, Sphfalx0135s0005, Sphfalx0135s0030, Sphfalx0135s0031, Sphfalx0135s0041, Sphfalx0135s0053, Sphfalx0135s0054, Sphfalx0136s0008, Sphfalx0136s0009, Sphfalx0136s0012, Sphfalx0136s0015, Sphfalx0137s0016, Sphfalx0137s0035, Sphfalx0137s0051, Sphfalx0138s0003,
Sphfalx0138s0010, Sphfalx0138s0012, Sphfalx0138s0026, Sphfalx0138s0033, Sphfalx0138s0036, Sphfalx0138s0039, Sphfalx0139s0007, Sphfalx0139s0011, Sphfalx0139s0024, Sphfalx0139s0026, Sphfalx0139s0041, Sphfalx0139s0044, Sphfalx0140s0002, Sphfalx0140s0015, Sphfalx0140s0016, Sphfalx0140s0022, Sphfalx0140s0023, Sphfalx0140s0024, Sphfalx0141s0027, Sphfalx0141s0028, Sphfalx0141s0041, Sphfalx0141s0050, Sphfalx0141s0053, Sphfalx0141s0061, Sphfalx0142s0001,
Sphfalx0142s0005, Sphfalx0142s0006, Sphfalx0142s0025, Sphfalx0142s0029, Sphfalx0142s0044, Sphfalx0143s0017, Sphfalx0143s0022, Sphfalx0143s0034, Sphfalx0143s0037, Sphfalx0143s0045, Sphfalx0144s0010, Sphfalx0144s0018, Sphfalx0144s0023, Sphfalx0144s0031, Sphfalx0144s0033, Sphfalx0144s0050, Sphfalx0145s0004, Sphfalx0145s0005, Sphfalx0145s0008, Sphfalx0145s0010, Sphfalx0145s0012, Sphfalx0145s0020, Sphfalx0145s0033, Sphfalx0145s0034, Sphfalx0145s0036,
Sphfalx0145s0045, Sphfalx0146s0013, Sphfalx0146s0034, Sphfalx0146s0038, Sphfalx0146s0042, Sphfalx0147s0006, Sphfalx0147s0019, Sphfalx0148s0009, Sphfalx0148s0010, Sphfalx0148s0015, Sphfalx0148s0019, Sphfalx0148s0035, Sphfalx0148s0041, Sphfalx0148s0042, Sphfalx0149s0011, Sphfalx0149s0016, Sphfalx0149s0033, Sphfalx0149s0036, Sphfalx0149s0041, Sphfalx0149s0042, Sphfalx0149s0049, Sphfalx0149s0051, Sphfalx0149s0054, Sphfalx0150s0026, Sphfalx0150s0034,
Sphfalx0150s0037, Sphfalx0151s0020, Sphfalx0151s0023, Sphfalx0151s0024, Sphfalx0151s0028, Sphfalx0151s0035, Sphfalx0151s0042, Sphfalx0152s0021, Sphfalx0152s0022, Sphfalx0152s0025, Sphfalx0152s0029, Sphfalx0152s0042, Sphfalx0152s0050, Sphfalx0153s0003, Sphfalx0153s0004, Sphfalx0153s0012, Sphfalx0153s0026, Sphfalx0154s0002, Sphfalx0154s0011, Sphfalx0154s0012, Sphfalx0154s0014, Sphfalx0154s0019, Sphfalx0154s0024, Sphfalx0154s0038, Sphfalx0154s0039,
Sphfalx0155s0006, Sphfalx0155s0016, Sphfalx0156s0008, Sphfalx0156s0009, Sphfalx0156s0011, Sphfalx0156s0012, Sphfalx0156s0015, Sphfalx0156s0021, Sphfalx0156s0029, Sphfalx0156s0039, Sphfalx0156s0040, Sphfalx0156s0051, Sphfalx0156s0054, Sphfalx0156s0055, Sphfalx0156s0057, Sphfalx0157s0016, Sphfalx0157s0018, Sphfalx0157s0027, Sphfalx0157s0033, Sphfalx0157s0040, Sphfalx0158s0018, Sphfalx0158s0022, Sphfalx0158s0027, Sphfalx0158s0055, Sphfalx0159s0015,
Sphfalx0159s0017, Sphfalx0159s0025, Sphfalx0159s0035, Sphfalx0159s0036, Sphfalx0160s0001, Sphfalx0160s0018, Sphfalx0161s0005, Sphfalx0161s0016, Sphfalx0161s0020, Sphfalx0161s0028, Sphfalx0161s0032, Sphfalx0162s0012, Sphfalx0162s0014, Sphfalx0162s0043, Sphfalx0162s0048, Sphfalx0162s0049, Sphfalx0162s0052, Sphfalx0163s0023, Sphfalx0163s0029, Sphfalx0163s0032, Sphfalx0163s0035, Sphfalx0163s0039, Sphfalx0163s0041, Sphfalx0164s0009, Sphfalx0164s0015,
Sphfalx0164s0023, Sphfalx0164s0028, Sphfalx0164s0041, Sphfalx0165s0004, Sphfalx0166s0009, Sphfalx0166s0012, Sphfalx0166s0015, Sphfalx0166s0021, Sphfalx0166s0027, Sphfalx0166s0028, Sphfalx0166s0031, Sphfalx0166s0034, Sphfalx0166s0040, Sphfalx0167s0020, Sphfalx0168s0014, Sphfalx0169s0004, Sphfalx0169s0005, Sphfalx0169s0006, Sphfalx0169s0022, Sphfalx0169s0031, Sphfalx0170s0004, Sphfalx0170s0019, Sphfalx0170s0025, Sphfalx0170s0028, Sphfalx0170s0044,
Sphfalx0171s0014, Sphfalx0171s0019, Sphfalx0171s0022, Sphfalx0171s0030, Sphfalx0171s0033, Sphfalx0171s0034, Sphfalx0171s0042, Sphfalx0172s0010, Sphfalx0172s0020, Sphfalx0173s0001, Sphfalx0173s0004, Sphfalx0173s0007, Sphfalx0173s0021, Sphfalx0173s0023, Sphfalx0173s0027, Sphfalx0174s0012, Sphfalx0175s0007, Sphfalx0175s0038, Sphfalx0175s0041, Sphfalx0175s0051, Sphfalx0176s0002, Sphfalx0176s0032, Sphfalx0178s0005, Sphfalx0178s0006, Sphfalx0178s0018,
Sphfalx0178s0033, Sphfalx0179s0033, Sphfalx0179s0035, Sphfalx0179s0036, Sphfalx0179s0039, Sphfalx0180s0008, Sphfalx0180s0015, Sphfalx0180s0017, Sphfalx0180s0021, Sphfalx0180s0030, Sphfalx0181s0023, Sphfalx0182s0002, Sphfalx0182s0016, Sphfalx0182s0018, Sphfalx0182s0020, Sphfalx0183s0024, Sphfalx0183s0038, Sphfalx0184s0011, Sphfalx0186s0002, Sphfalx0186s0014, Sphfalx0187s0005, Sphfalx0187s0008, Sphfalx0187s0024, Sphfalx0187s0028, Sphfalx0187s0038,
Sphfalx0187s0043, Sphfalx0189s0021, Sphfalx0189s0027, Sphfalx0190s0001, Sphfalx0190s0005, Sphfalx0190s0014, Sphfalx0190s0015, Sphfalx0190s0021, Sphfalx0190s0024, Sphfalx0192s0025, Sphfalx0192s0026, Sphfalx0192s0027, Sphfalx0192s0035, Sphfalx0192s0037, Sphfalx0192s0038, Sphfalx0192s0044, Sphfalx0193s0001, Sphfalx0193s0004, Sphfalx0193s0013, Sphfalx0193s0016, Sphfalx0193s0021, Sphfalx0194s0008, Sphfalx0194s0011, Sphfalx0194s0014, Sphfalx0194s0015,
Sphfalx0194s0017, Sphfalx0194s0018, Sphfalx0194s0027, Sphfalx0194s0033, Sphfalx0194s0035, Sphfalx0195s0002, Sphfalx0195s0041, Sphfalx0196s0004, Sphfalx0196s0020, Sphfalx0196s0025, Sphfalx0198s0007, Sphfalx0198s0012, Sphfalx0198s0014, Sphfalx0198s0032, Sphfalx0198s0037, Sphfalx0199s0011, Sphfalx0199s0014, Sphfalx0199s0015, Sphfalx0199s0016, Sphfalx0199s0019, Sphfalx0199s0021, Sphfalx0200s0020, Sphfalx0200s0021, Sphfalx0200s0023, Sphfalx0201s0001,
Sphfalx0201s0002, Sphfalx0201s0003, Sphfalx0201s0004, Sphfalx0201s0009, Sphfalx0201s0013, Sphfalx0201s0023, Sphfalx0201s0028, Sphfalx0202s0018, Sphfalx0202s0021, Sphfalx0202s0022, Sphfalx0202s0031, Sphfalx0203s0005, Sphfalx0203s0016, Sphfalx0203s0019, Sphfalx0204s0001, Sphfalx0204s0023, Sphfalx0205s0001, Sphfalx0205s0003, Sphfalx0205s0009, Sphfalx0205s0031, Sphfalx0206s0018, Sphfalx0206s0043, Sphfalx0207s0026, Sphfalx0208s0003, Sphfalx0208s0011,
Sphfalx0208s0026, Sphfalx0208s0027, Sphfalx0208s0034, Sphfalx0208s0035, Sphfalx0209s0001, Sphfalx0209s0007, Sphfalx0211s0002, Sphfalx0211s0009, Sphfalx0211s0012, Sphfalx0211s0013, Sphfalx0211s0018, Sphfalx0212s0007, Sphfalx0213s0004, Sphfalx0213s0006, Sphfalx0213s0007, Sphfalx0213s0008, Sphfalx0213s0018, Sphfalx0213s0019, Sphfalx0213s0025, Sphfalx0213s0027, Sphfalx0213s0036, Sphfalx0213s0037, Sphfalx0215s0009, Sphfalx0215s0017, Sphfalx0215s0018,
Sphfalx0215s0022, Sphfalx0215s0033, Sphfalx0216s0001, Sphfalx0216s0002, Sphfalx0216s0012, Sphfalx0216s0013, Sphfalx0216s0019, Sphfalx0216s0022, Sphfalx0217s0012, Sphfalx0217s0024, Sphfalx0218s0016, Sphfalx0218s0029, Sphfalx0219s0025, Sphfalx0219s0027, Sphfalx0220s0012, Sphfalx0220s0024, Sphfalx0220s0025, Sphfalx0221s0001, Sphfalx0221s0005, Sphfalx0221s0006, Sphfalx0221s0012, Sphfalx0221s0019, Sphfalx0221s0023, Sphfalx0221s0024, Sphfalx0222s0009,
Sphfalx0222s0012, Sphfalx0222s0013, Sphfalx0223s0011, Sphfalx0223s0016, Sphfalx0224s0018, Sphfalx0224s0025, Sphfalx0225s0003, Sphfalx0227s0003, Sphfalx0228s0009, Sphfalx0228s0014, Sphfalx0228s0015, Sphfalx0228s0032, Sphfalx0229s0009, Sphfalx0230s0004, Sphfalx0230s0008, Sphfalx0230s0010, Sphfalx0230s0011, Sphfalx0230s0012, Sphfalx0231s0009, Sphfalx0231s0010, Sphfalx0231s0020, Sphfalx0231s0022, Sphfalx0231s0026, Sphfalx0232s0002, Sphfalx0232s0008,
Sphfalx0232s0018, Sphfalx0232s0022, Sphfalx0233s0014, Sphfalx0234s0020, Sphfalx0234s0025, Sphfalx0235s0015, Sphfalx0236s0010, Sphfalx0237s0006, Sphfalx0238s0013, Sphfalx0238s0015, Sphfalx0238s0016, Sphfalx0238s0023, Sphfalx0238s0032, Sphfalx0238s0033, Sphfalx0238s0036, Sphfalx0238s0041, Sphfalx0239s0009, Sphfalx0239s0022, Sphfalx0241s0002, Sphfalx0242s0005, Sphfalx0242s0015, Sphfalx0242s0020, Sphfalx0243s0004, Sphfalx0243s0019, Sphfalx0244s0006,
Sphfalx0244s0012, Sphfalx0244s0013, Sphfalx0244s0016, Sphfalx0245s0002, Sphfalx0246s0007, Sphfalx0246s0008, Sphfalx0247s0001, Sphfalx0247s0008, Sphfalx0248s0002, Sphfalx0248s0017, Sphfalx0249s0004, Sphfalx0249s0016, Sphfalx0249s0017, Sphfalx0249s0021, Sphfalx0249s0022, Sphfalx0250s0005, Sphfalx0250s0011, Sphfalx0250s0014, Sphfalx0250s0016, Sphfalx0251s0009, Sphfalx0252s0003, Sphfalx0252s0006, Sphfalx0252s0009, Sphfalx0253s0020, Sphfalx0254s0010,
Sphfalx0254s0013, Sphfalx0255s0007, Sphfalx0255s0008, Sphfalx0255s0009, Sphfalx0255s0010, Sphfalx0255s0013, Sphfalx0255s0017, Sphfalx0255s0020, Sphfalx0256s0003, Sphfalx0256s0007, Sphfalx0256s0008, Sphfalx0256s0010, Sphfalx0257s0009, Sphfalx0257s0010, Sphfalx0257s0021, Sphfalx0257s0022, Sphfalx0258s0006, Sphfalx0258s0008, Sphfalx0259s0003, Sphfalx0259s0008, Sphfalx0259s0014, Sphfalx0259s0020, Sphfalx0259s0022, Sphfalx0259s0028, Sphfalx0259s0032,
Sphfalx0260s0005, Sphfalx0260s0013, Sphfalx0260s0019, Sphfalx0261s0015, Sphfalx0262s0013, Sphfalx0263s0002, Sphfalx0263s0012, Sphfalx0264s0025, Sphfalx0265s0001, Sphfalx0265s0024, Sphfalx0266s0005, Sphfalx0266s0015, Sphfalx0267s0001, Sphfalx0267s0002, Sphfalx0267s0011, Sphfalx0269s0004, Sphfalx0269s0005, Sphfalx0269s0015, Sphfalx0270s0003, Sphfalx0272s0004, Sphfalx0272s0006, Sphfalx0273s0008, Sphfalx0273s0012, Sphfalx0273s0018, Sphfalx0273s0019,
Sphfalx0273s0020, Sphfalx0274s0004, Sphfalx0275s0011, Sphfalx0277s0001, Sphfalx0278s0009, Sphfalx0278s0011, Sphfalx0278s0013, Sphfalx0279s0017, Sphfalx0279s0018, Sphfalx0279s0019, Sphfalx0279s0020, Sphfalx0281s0006, Sphfalx0281s0013, Sphfalx0282s0014, Sphfalx0282s0017, Sphfalx0283s0003, Sphfalx0283s0007, Sphfalx0283s0009, Sphfalx0283s0011, Sphfalx0283s0017, Sphfalx0285s0006, Sphfalx0285s0020, Sphfalx0286s0008, Sphfalx0287s0002, Sphfalx0287s0005,
Sphfalx0287s0013, Sphfalx0287s0014, Sphfalx0288s0003, Sphfalx0288s0008, Sphfalx0288s0012, Sphfalx0289s0013, Sphfalx0289s0018, Sphfalx0290s0003, Sphfalx0292s0001, Sphfalx0292s0002, Sphfalx0292s0004, Sphfalx0292s0007, Sphfalx0293s0001, Sphfalx0293s0007, Sphfalx0293s0010, Sphfalx0293s0011, Sphfalx0293s0012, Sphfalx0294s0010, Sphfalx0294s0013, Sphfalx0295s0002, Sphfalx0295s0005, Sphfalx0296s0005, Sphfalx0296s0009, Sphfalx0297s0001, Sphfalx0298s0007,
Sphfalx0301s0004, Sphfalx0305s0009, Sphfalx0305s0011, Sphfalx0306s0008, Sphfalx0306s0012, Sphfalx0307s0010, Sphfalx0309s0002, Sphfalx0309s0010, Sphfalx0310s0012, Sphfalx0311s0013, Sphfalx0312s0012, Sphfalx0313s0004, Sphfalx0313s0006, Sphfalx0314s0009, Sphfalx0315s0007, Sphfalx0315s0008, Sphfalx0315s0015, Sphfalx0315s0017, Sphfalx0317s0009, Sphfalx0318s0004, Sphfalx0318s0011, Sphfalx0319s0004, Sphfalx0319s0006, Sphfalx0319s0008, Sphfalx0321s0011,
Sphfalx0322s0010, Sphfalx0324s0004, Sphfalx0324s0005, Sphfalx0324s0006, Sphfalx0324s0010, Sphfalx0326s0003, Sphfalx0327s0009, Sphfalx0328s0005, Sphfalx0330s0013, Sphfalx0330s0014, Sphfalx0333s0010, Sphfalx0335s0004, Sphfalx0335s0005, Sphfalx0335s0010, Sphfalx0341s0004, Sphfalx0341s0013, Sphfalx0341s0015, Sphfalx0342s0010, Sphfalx0343s0001, Sphfalx0348s0002, Sphfalx0348s0006, Sphfalx0348s0008, Sphfalx0349s0009, Sphfalx0353s0008, Sphfalx0354s0008,
Sphfalx0354s0009, Sphfalx0356s0004, Sphfalx0356s0006, Sphfalx0361s0014, Sphfalx0362s0007, Sphfalx0363s0002, Sphfalx0364s0004, Sphfalx0364s0007, Sphfalx0365s0003, Sphfalx0367s0002, Sphfalx0368s0006, Sphfalx0368s0008, Sphfalx0378s0003, Sphfalx0379s0002, Sphfalx0379s0004, Sphfalx0379s0008, Sphfalx0391s0004, Sphfalx0393s0009, Sphfalx0398s0005, Sphfalx0398s0010, Sphfalx0399s0001, Sphfalx0400s0001, Sphfalx0406s0002, Sphfalx0406s0008, Sphfalx0407s0004,
Sphfalx0413s0003, Sphfalx0413s0004, Sphfalx0423s0002, Sphfalx0428s0001, Sphfalx0429s0003, Sphfalx0437s0002, Sphfalx0437s0005, Sphfalx0439s0003, Sphfalx0441s0001, Sphfalx0445s0002, Sphfalx0455s0003, Sphfalx0492s0001, Sphfalx0494s0001, Sphfalx0494s0004, Sphfalx0495s0002, Sphfalx0499s0001, Sphfalx0507s0003, Sphfalx0507s0004, Sphfalx0513s0002, Sphfalx0520s0001, Sphfalx0530s0001, Sphfalx0530s0002, Sphfalx0539s0003, Sphfalx0551s0001, Sphfalx0560s0003,
Sphfalx0570s0001, Sphfalx0587s0001, Sphfalx0619s0001, Sphfalx0640s0001, Sphfalx0672s0001
